pyrimidine nucleobases salvage I

Organism: Oryza meridionalis
Source: OmeridionalisCyc enzyme list, placed on PMN pathways by enzyme name (computationally predicted pathway/genome database)

Reactions in order:
1. 5-phospho-α-D-ribose 1-diphosphate + uracil => diphosphate + UMP (EC 2.4.2.9; URACIL-PRIBOSYLTRANS-RXN)
   enzyme: uracil phosphoribosyltransferase, encoded by OMERI05G16500, OMERI07G04840, OMERI02G01180, OMERI11G08080

Genes (4): OMERI05G16500, OMERI07G04840, OMERI02G01180, OMERI11G08080

Identifier: PWY-7183
Synonyms: uracil salvage
Pathway class: Pyrimidine Nucleotide Salvage
Part of: superpathway of pyrimidine ribonucleosides salvage; superpathway of pyrimidine nucleobases salvage
Linked pathways: UMP -> UTP and CTP de novo biosynthesis
Evidence in the reference record: experimental

Summary (from the reference record of this pathway):
General Background The essential ribonucleoside triphosphates (UTP and CTP) can be synthesized either de novo (see superpathway of pyrimidine ribonucleotides de novo biosynthesis) or by utilizing free pyrimidine bases (uracil and cytosine) or their nucleosides (uridine and cytidine) by importing them from the environment. Both free bases and nucleosides can be imported into the cell by specialized transporters [PMID 8982282, 22616996, 22857534]. On the other hand, nucleotides (which are phosphorylated) can not be imported due to their negative charge, and thus can not be salvaged from the environment. Salvage is very important for many types of organisms and cells. Studies with the plant Arabidopsis thaliana showed that uracil salvage is necessary for early development [PMID 19563437] and that uridine salvage plays a crucial role in photoassimilate allocation and partioning [PMID 21828290]. The inability to salvage uracil caused a light-dependent dramatic pale-green to albino phenotype, dwarfism and the inability to produce viable progeny in loss-of-function mutants [PMID 19563437]. In mammals it is generally accepted that only the liver and kidney maintain de novo pyrimidine and purine synthesis, and supply other tissues and organs, including the brain, with pyrimidine nucleosides (mainly uridine) and purine nucleosides and bases for nucleotide synthesis [PMID 11782482, 15772079, 16769123]. Any of the pyrimidine bases and pyrimidine nucleosides can in theory serve as a total source of pyrimidine for ribonucleoside triphosphates biosynthesis (and subsequently for deoxyribonucleoside triphosphates synthesis). It is well documented that yeast prefer to salvage nucleobases, while animals prefer the salvage of nucleosides. About This Pathway The key enzyme in the salvage of the pyrimidine nucleobase uracil is uracil phosphoribosyltransferase (UPRT) (EC 2.4.2.9), which transfers a phosphoribosyl group from 5-phospho-α-D-ribose 1-diphosphate (PRPP) to uracil, generating UMP in a single step. The enzyme is found in archaea, bacteria, lower eukaryotes and plants [PMID 16660311, 216696, 2189783, 8856065, 11773618, 14658380]. This pathway was shown to be the major route for uracil salvage in potato tubers [PMID 12244448]. Mammals lack the enzyme, and thereby are unable to perform the one-step salvage of uracil [PMID 15685165] and are limited to recycling pyrimidine nucleosides via uridine kinases (see pyrimidine ribonucleosides salvage I). Some archaea, bacteria and lower eukaryotes that possess the enzyme cytosine deaminase (EC 3.5.4.1) are also able to salvage exogenously supplied cytosine by converting it to uracil (see pyrimidine nucleobases salvage II).
